# O-Antigen nucleotide sugar biosynthesis - Zhongshania aliphaticivorans
KEGG pathway zal00541
Organism: Zhongshania aliphaticivorans (Prokaryotes > Bacteria > other Gammaproteobacteria > Zhongshania)
The steps and any description are KEGG's general ones. This genome's genes are matched to them by orthology.
Only part of this genome's gene assignments is listed here.
Class: Metabolism > Glycan biosynthesis and metabolism

CMP-KDO biosynthesis, ribulose-5P => CMP-KDO (module M00063, complete in this genome):
1) D-Ribulose 5-phosphate <=> D-Arabinose 5-phosphate. D-Arabinose 5-phosphate <=> D-Ribulose 5-phosphate (R01530, EC 5.3.1.13). Catalysed by arabinose-5-phosphate isomerase: AZF00_14720.
2) D-Arabinose 5-phosphate => 3-Deoxy-D-manno-octulosonate 8-phosphate. 3-Deoxy-D-manno-octulosonate 8-phosphate + Orthophosphate <=> Phosphoenolpyruvate + D-Arabinose 5-phosphate + H2O (R03254, EC 2.5.1.55). Catalysed by 2-dehydro-3-deoxyphosphooctonate aldolase (KDO 8-P synthase): AZF00_07425.
3) 3-Deoxy-D-manno-octulosonate 8-phosphate => 3-Deoxy-D-manno-octulosonate. 3-Deoxy-D-manno-octulosonate 8-phosphate + H2O <=> 3-Deoxy-D-manno-octulosonate + Orthophosphate (R03350, EC 3.1.3.45). Catalysed by 3-deoxy-D-manno-octulosonate 8-phosphate phosphatase (KDO 8-P phosphatase): AZF00_14725.
4) 3-Deoxy-D-manno-octulosonate => CMP-3-deoxy-D-manno-octulosonate. CTP + 3-Deoxy-D-manno-octulosonate <=> Diphosphate + CMP-3-deoxy-D-manno-octulosonate (R03351, EC 2.7.7.38). Catalysed by 3-deoxy-manno-octulosonate cytidylyltransferase (CMP-KDO synthetase): AZF00_07960.

dTDP-L-Rha biosynthesis, Glc-1P => dTDP-L-Rha (module M00793, complete in this genome):
1) D-Glucose 1-phosphate => dTDP-glucose. dTTP + D-Glucose 1-phosphate <=> Diphosphate + dTDP-glucose (R02328, EC 2.7.7.24). Catalysed by glucose-1-phosphate thymidylyltransferase: AZF00_01110, AZF00_02400.
2) dTDP-glucose => dTDP-4-oxo-6-deoxy-D-glucose. dTDP-glucose <=> dTDP-4-oxo-6-deoxy-D-glucose + H2O (R06513, EC 4.2.1.46). Catalysed by dTDP-glucose 4,6-dehydratase: AZF00_01100, AZF00_02395.
3) dTDP-4-oxo-6-deoxy-D-glucose <=> dTDP-4-dehydro-beta-L-rhamnose (R06514, EC 5.1.3.13). Catalysed by dTDP-4-dehydrorhamnose 3,5-epimerase: AZF00_01125, AZF00_02405.
4) dTDP-4-dehydro-beta-L-rhamnose => dTDP-L-rhamnose. dTDP-L-rhamnose + NADP+ <=> dTDP-4-dehydro-beta-L-rhamnose + NADPH + H+ (R02777, EC 1.1.1.133). Catalysed by dTDP-4-dehydrorhamnose reductase: AZF00_01130, AZF00_02285, AZF00_02410.

Further reactions:
- UDP-glucose => UDP-glucuronate. UDP-glucose + H2O + 2 NAD+ <=> UDP-glucuronate + 2 NADH + 2 H+ (R00286, EC 1.1.1.22). Catalysed by UDPglucose 6-dehydrogenase: AZF00_01120, AZF00_01185.
- Undecaprenyl phosphate alpha-L-Ara4FN => Undecaprenyl phosphate alpha-L-Ara4N. Undecaprenyl phosphate alpha-L-Ara4FN + H2O <=> Undecaprenyl phosphate alpha-L-Ara4N + Formate (R07662, EC 3.5.1.-). Catalysed by undecaprenyl phosphate-alpha-L-ara4FN deformylase: AZF00_08805.
- Sedoheptulose 7-phosphate <=> D-glycero-beta-D-manno-Heptose 7-phosphate (R05645, EC 5.3.1.28). Catalysed by D-sedoheptulose 7-phosphate isomerase: AZF00_14630.
- Sedoheptulose 7-phosphate <=> D-glycero-alpha-D-manno-Heptose 7-phosphate (R09769, EC 5.3.1.28). Catalysed by D-sedoheptulose 7-phosphate isomerase: AZF00_14630.
- dTDP-4-amino-4,6-dideoxy-D-glucose => dTDP-4-acetamido-4,6-dideoxy-D-glucose. Acetyl-CoA + dTDP-4-amino-4,6-dideoxy-D-glucose <=> CoA + dTDP-4-acetamido-4,6-dideoxy-D-glucose (R10174, EC 2.3.1.209). Catalysed by dTDP-4-amino-4,6-dideoxy-D-glucose acyltransferase: AZF00_02445.
- D-Mannose 1-phosphate <=> GDP-mannose. GTP + D-Mannose 1-phosphate <=> Diphosphate + GDP-mannose (R00885, EC 2.7.7.13). Catalysed by mannose-1-phosphate guanylyltransferase: cpsB (AZF00_01190).
- D-Glucose 1-phosphate <=> UDP-glucose. UTP + D-Glucose 1-phosphate <=> Diphosphate + UDP-glucose (R00289, EC 2.7.7.9). Catalysed by UTP--glucose-1-phosphate uridylyltransferase: AZF00_02310.
- N-Acetyl-alpha-D-glucosamine 1-phosphate => UDP-N-acetyl-alpha-D-glucosamine. UTP + N-Acetyl-alpha-D-glucosamine 1-phosphate <=> Diphosphate + UDP-N-acetyl-alpha-D-glucosamine (R00416, EC 2.7.7.23). Catalysed by bifunctional UDP-N-acetylglucosamine pyrophosphorylase / glucosamine-1-phosphate N-acetyltransferase: glmU (AZF00_18610).

Modules complete in this genome:
- CMP-KDO biosynthesis, ribulose-5P => CMP-KDO (M00063)
- dTDP-L-Rha biosynthesis, Glc-1P => dTDP-L-Rha (M00793)
